Nicotinate and nicotinamide metabolism - Cellvibrio sp. PSBB006
KEGG pathway cell00760
Organism: Cellvibrio sp. PSBB006 (Prokaryotes > Bacteria > other Gammaproteobacteria > Cellvibrio)
The steps and any description are KEGG's general ones. This genome's genes are matched to them by orthology.
Class: Metabolism > Metabolism of cofactors and vitamins

[NAD biosynthesis, aspartate => quinolinate => NAD (module M00115, complete in this genome)]
1. L-Aspartate => Iminoaspartate. L-Aspartate + Oxygen <=> Iminoaspartate + Hydrogen peroxide (R00481, EC 1.4.3.16). Catalysed by L-aspartate oxidase: CBR65_00285.
2. Iminoaspartate => Quinolinate. Quinolinate + 2 H2O + Orthophosphate <=> Iminoaspartate + Glycerone phosphate (R04292, EC 2.5.1.72). Catalysed by quinolinate synthase: CBR65_21035.
3. Quinolinate => Nicotinate D-ribonucleotide. Nicotinate D-ribonucleotide + Diphosphate + CO2 <=> Quinolinate + 5-Phospho-alpha-D-ribose 1-diphosphate (R03348, EC 2.4.2.19). Catalysed by nicotinate-nucleotide pyrophosphorylase (carboxylating): CBR65_08145.
4. Nicotinate D-ribonucleotide <=> Deamino-NAD+. ATP + Nicotinate D-ribonucleotide <=> Diphosphate + Deamino-NAD+ (R03005, EC 2.7.7.18). Catalysed by nicotinate-nucleotide adenylyltransferase: CBR65_19005.
5. Deamino-NAD+ => NAD+. ATP + Deamino-NAD+ + L-Glutamine + H2O <=> AMP + Diphosphate + NAD+ + L-Glutamate (R00257, EC 6.3.5.1). Catalysed by NAD+ synthase (glutamine-hydrolysing): CBR65_09305.

[Further reactions]
- Succinate semialdehyde => Succinate. Succinate semialdehyde + NAD+ + H2O <=> Succinate + NADH + H+ (R00713, EC 1.2.1.16). Catalysed by succinate-semialdehyde dehydrogenase / glutarate-semialdehyde dehydrogenase: gabD (CBR65_05470).
- Succinate semialdehyde => Succinate. Succinate semialdehyde + NADP+ + H2O <=> Succinate + NADPH + H+ (R00714, EC 1.2.1.16, 1.2.1.79). Catalysed by succinate-semialdehyde dehydrogenase / glutarate-semialdehyde dehydrogenase: gabD.
- Nicotinate D-ribonucleotide => Nicotinate D-ribonucleoside. Nicotinate D-ribonucleotide + H2O <=> Nicotinate D-ribonucleoside + Orthophosphate (R03346, EC 3.1.3.5). Catalysed by 5'-nucleotidase: CBR65_04425, CBR65_10570; 5'-nucleotidase / UDP-sugar diphosphatase: CBR65_12350.
- Deamino-NAD+ => Nicotinate D-ribonucleotide. Deamino-NAD+ + H2O <=> AMP + Nicotinate D-ribonucleotide (R03004, EC 3.6.1.22, 3.6.1.9). Catalysed by NAD+ diphosphatase: CBR65_02930; nucleoside triphosphate diphosphatase: CBR65_21245.
- NAD+ => Nicotinamide D-ribonucleotide. NAD+ + H2O <=> AMP + Nicotinamide D-ribonucleotide (R00103, EC 3.6.1.22, 3.6.1.9). Catalysed by NAD+ diphosphatase: CBR65_02930; nucleoside triphosphate diphosphatase: CBR65_21245.
- Nicotinamide D-ribonucleotide <=> NAD+. ATP + Nicotinamide D-ribonucleotide <=> Diphosphate + NAD+ (R00137, EC 2.7.7.18). Catalysed by nicotinate-nucleotide adenylyltransferase: CBR65_19005.
- NAD+ => NADP+. ATP + NAD+ <=> ADP + NADP+ (R00104, EC 2.7.1.23). Catalysed by NAD+ kinase: CBR65_01710.
- NAD+ <=> NADP+. NADPH + NAD+ <=> NADP+ + NADH (R00112, EC 1.6.1.1). Catalysed by NAD(P) transhydrogenase: CBR65_04695.
- NAD+ <=> NADP+. NADPH + NAD+ + H+ <=> NADP+ + NADH + H+ (R13176, EC 7.1.1.1). Catalysed by proton-translocating NAD(P)+ transhydrogenase subunit alpha: CBR65_11455, CBR65_11460; proton-translocating NAD(P)+ transhydrogenase subunit beta: CBR65_11450.
- Nicotinamide D-ribonucleotide => Nicotinate D-ribonucleotide. Nicotinamide D-ribonucleotide + H2O <=> Nicotinate D-ribonucleotide + Ammonia (R02322, EC 3.5.1.42). Catalysed by nicotinamide-nucleotide amidase: CBR65_21335.
- Nicotinamide D-ribonucleotide => Nicotinamide-beta-riboside. Nicotinamide D-ribonucleotide + H2O <=> Nicotinamide-beta-riboside + Orthophosphate (R02323, EC 3.1.3.5). Catalysed by 5'-nucleotidase: CBR65_04425, CBR65_10570; 5'-nucleotidase / UDP-sugar diphosphatase: CBR65_12350.

[Modules complete in this genome]
- NAD biosynthesis, aspartate => quinolinate => NAD (M00115)
